A KEGG organism pathway
Organism: Sphingobium chlorophenolicum (Prokaryotes > Bacteria > Alphaproteobacteria > Sphingobium)
The steps and any description are KEGG's general ones. This genome's genes are matched to them by orthology.

## Reaction sequence 1
(1) 5-Phospho-alpha-D-ribose 1-diphosphate <=> 1-(5-Phospho-D-ribosyl)-ATP. 1-(5-Phospho-D-ribosyl)-ATP + Diphosphate <=> ATP + 5-Phospho-alpha-D-ribose 1-diphosphate (R01071, EC 2.4.2.17). Catalysed by ATP phosphoribosyltransferase: Sphch_2382; ATP phosphoribosyltransferase regulatory subunit: Sphch_1965.
(2) 1-(5-Phospho-D-ribosyl)-ATP => Phosphoribosyl-AMP. 1-(5-Phospho-D-ribosyl)-ATP + H2O <=> Phosphoribosyl-AMP + Diphosphate (R04035, EC 3.6.1.31). Catalysed by phosphoribosyl-ATP pyrophosphohydrolase: Sphch_0303.
(3) Phosphoribosyl-AMP => 5-(5-Phospho-D-ribosylaminoformimino)-1-(5-phosphoribosyl)-imidazole-4-carboxamide. Phosphoribosyl-AMP + H2O <=> 5-(5-Phospho-D-ribosylaminoformimino)-1-(5-phosphoribosyl)-imidazole-4-carboxamide (R04037, EC 3.5.4.19). Catalysed by phosphoribosyl-AMP cyclohydrolase: Sphch_0639.
(4) 5-(5-Phospho-D-ribosylaminoformimino)-1-(5-phosphoribosyl)-imidazole-4-carboxamide <=> N-(5'-Phospho-D-1'-ribulosylformimino)-5-amino-1-(5''-phospho-D-ribosyl)-4-imidazolecarboxamide (R04640, EC 5.3.1.16). Catalysed by phosphoribosylformimino-5-aminoimidazole carboxamide ribotide isomerase: Sphch_0306.
(5) N-(5'-Phospho-D-1'-ribulosylformimino)-5-amino-1-(5''-phospho-D-ribosyl)-4-imidazolecarboxamide => D-erythro-1-(Imidazol-4-yl)glycerol 3-phosphate. N-(5'-Phospho-D-1'-ribulosylformimino)-5-amino-1-(5''-phospho-D-ribosyl)-4-imidazolecarboxamide + L-Glutamine <=> D-erythro-1-(Imidazol-4-yl)glycerol 3-phosphate + 1-(5'-Phosphoribosyl)-5-amino-4-imidazolecarboxamide + L-Glutamate (R04558, EC 4.3.2.10). Catalysed by imidazole glycerol-phosphate synthase subunit HisF: Sphch_0305; imidazole glycerol-phosphate synthase subunit HisH: Sphch_0307.
(6) D-erythro-1-(Imidazol-4-yl)glycerol 3-phosphate => 3-(Imidazol-4-yl)-2-oxopropyl phosphate. D-erythro-1-(Imidazol-4-yl)glycerol 3-phosphate <=> 3-(Imidazol-4-yl)-2-oxopropyl phosphate + H2O (R03457, EC 4.2.1.19). Catalysed by imidazoleglycerol-phosphate dehydratase: Sphch_0308.
(7) 3-(Imidazol-4-yl)-2-oxopropyl phosphate <=> L-Histidinol phosphate. L-Histidinol phosphate + 2-Oxoglutarate <=> 3-(Imidazol-4-yl)-2-oxopropyl phosphate + L-Glutamate (R03243, EC 2.6.1.9). Catalysed by histidinol-phosphate aminotransferase: Sphch_1603, Sphch_1604, Sphch_2349.
(8) L-Histidinol phosphate => L-Histidinol. L-Histidinol phosphate + H2O <=> L-Histidinol + Orthophosphate (R03013, EC 3.1.3.15). Catalysed by histidinol-phosphatase: Sphch_2336.
(9) L-Histidinol => L-Histidinal. L-Histidinol + NAD+ <=> L-Histidinal + NADH + H+ (R03012, EC 1.1.1.23). Catalysed by histidinol dehydrogenase: Sphch_2383.
(10) L-Histidinal => L-Histidine. L-Histidinal + H2O + NAD+ <=> L-Histidine + NADH + H+ (R01163, EC 1.1.1.23). Catalysed by histidinol dehydrogenase: Sphch_2383.

## Further reactions
* L-Glutamate + L-Cysteine => gamma-L-Glutamyl-L-cysteine. ATP + L-Glutamate + L-Cysteine <=> ADP + Orthophosphate + gamma-L-Glutamyl-L-cysteine (R00894, EC 6.3.2.2). Catalysed by glutamate---cysteine ligase: Sphch_2070.
* L-Histidine => Hercynine. L-Histidine + 3 S-Adenosyl-L-methionine + H+ <=> Hercynine + 3 S-Adenosyl-L-homocysteine (R01169, EC 2.1.1.44). Catalysed by L-histidine Nalpha-methyltransferase: Sphch_0040.
* Imidazole-4-acetaldehyde => Imidazole-4-acetate. Imidazole-4-acetaldehyde + NAD+ + H2O <=> Imidazole-4-acetate + NADH + H+ (R04065, EC 1.2.1.3). Catalysed by aldehyde dehydrogenase (NAD+): Sphch_0462, Sphch_0986, Sphch_3249, Sphch_3619.
* N-Methylhistamine => Methylimidazole acetaldehyde. N-Methylhistamine + H2O + Oxygen <=> Methylimidazole acetaldehyde + Ammonia + Hydrogen peroxide (R04674, EC 1.4.3.4). Catalysed by monoamine oxidase: Sphch_3959, Sphch_3967.

The pathway described above: Histidine metabolism - Sphingobium chlorophenolicum
KEGG pathway sch00340
Class: Metabolism > Amino acid metabolism

## Modules complete in this genome
* Histidine biosynthesis, PRPP => histidine (M00026)
